Organism: Actinidia chinensis
Source: MapMan bin assignment (PLAZA 5.0)

Genes assigned to this bin (7):
Actinidia12341, Actinidia15350, Actinidia17807, Actinidia18387, Actinidia20612, Actinidia22526, Actinidia36985

MapMan bin: Carbohydrate metabolism > starch metabolism > biosynthesis > ADP-glucose pyrophosphorylase
Identifier: 3.2.2.3
Parent bin: Carbohydrate metabolism > starch metabolism > biosynthesis
